Agmatine biosynthesis in Vibrio rumoiensis 1S-45

Class: Amine and polyamine biosynthesis. Proteins placed by automatic annotation (unreviewed entries).

Sub-pathway: agmatine from L-arginine
Step 1 of 1: arginine decarboxylase (EC 4.1.1.19). Genes: speA (A1QC_06530, A0A1E5E3X5)
  L-arginine + H(+) = agmatine + CO2 [RHEA:17641]
